# Photosynthesis > calvin cycle > ribulose-1,5-bisphosphat carboxylase/oxygenase (RuBisCo) activity > RuBisCo heterodimer > large subunit

Organism: Carpinus fangiana
Source: MapMan bin assignment (PLAZA 5.0)

Genes assigned to this bin (1):
- Cfa021576

Identifier: 1.2.1.1.1
Parent bin: Photosynthesis > calvin cycle > ribulose-1,5-bisphosphat carboxylase/oxygenase (RuBisCo) activity > RuBisCo heterodimer
